EMBL GEMs Hahella ganghwensis DSM 17046: Glycine, serine, alanine, and threonine metabolism
Organism: Hahella ganghwensis DSM 17046
4 reactions and 4 genes.
The model file names no subsystems; reactions are grouped by the subsystem or pathway that their identifiers have in BiGG, VMH, KEGG or MetaCyc, so a group may be only a fragment of its pathway.

1. Glycine C acetyltransferase  irreversible, EC 2.3.1.37
   L-2-Amino-3-oxobutanoate + Coenzyme A => Acetyl-CoA + Glycine  (cytosol)
   Genes: WP_020407611.1

2. HSDx, EC 1.1.1.3
   L-Homoserine + Nicotinamide adenine dinucleotide <=> L-Aspartate 4-semialdehyde + H+ + Nicotinamide adenine dinucleotide - reduced  (cytosol)
   Genes: WP_020409029.1

3. L-allo-Threonine Aldolase, EC 4.1.2.5
   L-Allo-threonine => Acetaldehyde + Glycine  (cytosol)
   Genes: WP_020408211.1 or WP_083921152.1

4. Threonine aldolase, EC 4.1.2.5
   L-Threonine => Acetaldehyde + Glycine  (cytosol)
   Genes: WP_020408211.1 or WP_083921152.1